Urea cycle in Leucosporidium creatinivorum

Class: Nitrogen metabolism. Proteins placed by automatic annotation (unreviewed entries).

Sub-pathway: L-ornithine and urea from L-arginine
Step 1 of 1: arginase (EC 3.5.3.1). Genes: BCR35DRAFT_308594 (A0A1Y2E293)
  L-arginine + H2O = urea + L-ornithine [RHEA:20569]
